Organism: Ruegeria denitrificans. Proteins placed by automatic annotation (unreviewed entries).

Sub-pathway: phosphatidylglycerol from CDP-diacylglycerol
Step 2 of 2: phosphatidylglycerophosphatase (EC 3.1.3.27). Genes: pgpA (RUE5091_00653, A0A0P1I3F2)
  a 1,2-diacyl-sn-glycero-3-phospho-(1'-sn-glycero-3'-phosphate) + H2O = a 1,2-diacyl-sn-glycero-3-phospho-(1'-sn-glycerol) + phosphate [RHEA:33751]

Pathway: phosphatidylglycerol biosynthesis (phospholipid metabolism) in Ruegeria denitrificans.
